Organism: Beta vulgaris

Inferred computationally, by protein orthology, from the curated rice pathway; names of forms and residue numbers follow that pathway's proteins.

Steps (the source gives no order):

Reaction 1: eriodictyol+O2+alpha-ketoglutarate->dihydroquercetin+CO2+succinate
Reaction: eriodictyol + O2 + 2OG -> dihydroquercetin + CO2 + SUCCA
Location: cytosol
Enzyme or catalyst: BVRB_6g130650, flavanone 3-dioxygenase activity (EC 1.14.11.9)
Where:
  2OG = 2-oxoglutarate(2-)
  dihydroquercetin = (+)-taxifolin
  SUCCA = succinate(2-)

Reaction 2: dihydrokaempferol + NADPH + H+ + O2 -> dihydroquercetin + NADP+ + H2O
Reaction: dihydrokaempferol + NADPH + H+ + O2 -> dihydroquercetin + NADP+ + H2O
Location: cytosol
Enzyme or catalyst: LOC104907876, flavonoid 3'-monooxygenase activity (EC 1.14.14.82)

Genes (2): BVRB_6g130650, LOC104907876

Name of the pathway: Leucodelphinidin biosynthesis
Plant Reactome R-BVU-1119322; GO: obsolete leucoanthocyanidin biosynthetic process (GO:0051557)

Part of: Secondary metabolism